# D-Amino acid metabolism - Romboutsia sp. CE17
KEGG pathway roc00470
Organism: Romboutsia sp. CE17 (Prokaryotes > Bacteria > Clostridia > Romboutsia)
Projected from a reference pathway through KEGG orthologs, so not all of it need apply to this organism.
Class: Metabolism > Metabolism of other amino acids

[Reactions]
  L-Alanine <=> D-Alanine (R00401, EC 5.1.1.1). Catalysed by alanine racemase: alr (HF520_14340).
  D-Alanine => D-Alanyl-D-alanine. ATP + 2 D-Alanine <=> ADP + Orthophosphate + D-Alanyl-D-alanine (R01150, EC 6.3.2.4). Catalysed by D-alanine-D-alanine ligase: HF520_08130, HF520_12750.
  L-Aspartate <=> D-Aspartate (R00491, EC 5.1.1.13). Catalysed by aspartate racemase: HF520_10155.
  D-Glutamine => D-Glutamate. D-Glutamine + H2O <=> D-Glutamate + Ammonia (R01579, EC 3.5.1.2). Catalysed by glutaminase: glsA (HF520_11520).
  D-Glutamate => UDP-N-acetylmuramoyl-L-alanyl-D-glutamate. ATP + UDP-N-acetylmuramoyl-L-alanine + D-Glutamate <=> ADP + Orthophosphate + UDP-N-acetylmuramoyl-L-alanyl-D-glutamate (R02783, EC 6.3.2.9). Catalysed by UDP-N-acetylmuramoylalanine--D-glutamate ligase: HF520_10075.
  L-Glutamate <=> D-Glutamate (R00260, EC 5.1.1.3). Catalysed by glutamate racemase: HF520_12745.
  LL-2,6-Diaminoheptanedioate <=> meso-2,6-Diaminoheptanedioate (R02735, EC 5.1.1.7). Catalysed by diaminopimelate epimerase: HF520_09805.
  meso-2,6-Diaminoheptanedioate => L-Lysine. meso-2,6-Diaminoheptanedioate <=> L-Lysine + CO2 (R00451, EC 4.1.1.20). Catalysed by diaminopimelate decarboxylase: lysA (HF520_06780).
